LPS core biosynthesis in Rubinisphaera brasiliensis DSM 5305

Class: Bacterial outer membrane biogenesis. Proteins placed by automatic annotation (unreviewed entries).

Member: lipid IVA 3-deoxy-D-manno-octulosonic acid transferase (EC 2.4.99.12). Genes: Plabr_0652 (F0SFZ0)
  lipid IVA (E. coli) + CMP-3-deoxy-beta-D-manno-octulosonate = alpha-Kdo-(2->6)-lipid IVA (E. coli) + CMP + H(+) [RHEA:28066]
